Proline degradation in Hujiaoplasma nucleasis zrk29

Genome GCF_013745115.1 (Mycoplasmota); 1 of 2 orthologous groups present.

- AdhE, Succinate-semialdehyde dehydrogenase (COG1012; EC 1.2.1.16): HF295_RS00865 (WP_312031955.1, 455 aa), HF295_RS03160 (WP_312032403.1, 518 aa)
  (1) succinate semialdehyde + NADP(+) + H2O = succinate + NADPH + 2 H(+). (2) succinate semialdehyde + NAD(+) + H2O = succinate + NADH + 2 H(+)
Not found in this genome: PutA (COG0506)
